Organism: Syrrhaptes paradoxus. Proteins placed by automatic annotation (unreviewed entries).

Sub-pathway: pyridoxine 5'-phosphate from D-erythrose 4-phosphate
Step 3 of 5: phosphoserine transaminase (EC 2.6.1.52). Genes: Psat1 (SYRPAR_R03688, A0A7L3B7P0)
  O-phospho-L-serine + 2-oxoglutarate = 3-phosphooxypyruvate + L-glutamate [RHEA:14329]

Pathway: pyridoxine 5'-phosphate biosynthesis (cofactor biosynthesis) in Syrrhaptes paradoxus.
